Organism: Neopipo cinnamomea. Proteins placed by automatic annotation (unreviewed entries).

Sub-pathway: GMP from XMP (L-Gln route)
Step 1 of 1: GMP synthase (glutamine-hydrolyzing) (EC 6.3.5.2). Genes: Gmps (NEOCIN_R10959, A0A7K4QXN0)
  XMP + L-glutamine + ATP + H2O = GMP + L-glutamate + AMP + diphosphate + 2 H(+) [RHEA:11680]

Pathway: GMP biosynthesis (purine metabolism) in Neopipo cinnamomea.
